# DNA damage response > homologous recombination repair (HR) > Smc5-Smc6 complex > NSE1-NSE3-NSE4 subcomplex

Organism: Oryza brachyantha
Source: MapMan bin assignment (PLAZA 5.0)

DNA damage response > homologous recombination repair (HR) > Smc5-Smc6 complex > NSE1-NSE3-NSE4 subcomplex > Kleisin-like bridging component NSE4 (3):
LOC102716099, OB06G29020, OB08G26980

DNA damage response > homologous recombination repair (HR) > Smc5-Smc6 complex > NSE1-NSE3-NSE4 subcomplex > ubiquitin ligase component NSE1 (2):
LOC102715160, OB11G11440

DNA damage response > homologous recombination repair (HR) > Smc5-Smc6 complex > NSE1-NSE3-NSE4 subcomplex > component NSE3 (1):
OB07G12480

Identifier: 14.3.6.2
Parent bin: DNA damage response > homologous recombination repair (HR) > Smc5-Smc6 complex
Child terms with annotated genes: DNA damage response > homologous recombination repair (HR) > Smc5-Smc6 complex > NSE1-NSE3-NSE4 subcomplex > Kleisin-like bridging component NSE4 (3); DNA damage response > homologous recombination repair (HR) > Smc5-Smc6 complex > NSE1-NSE3-NSE4 subcomplex > ubiquitin ligase component NSE1 (2); DNA damage response > homologous recombination repair (HR) > Smc5-Smc6 complex > NSE1-NSE3-NSE4 subcomplex > component NSE3 (1)
